# Rap1gap
Organism: Rattus norvegicus (translated from human by orthology)
Identifier: F1LV89

Regulation collected from pathway and interaction resources:
- Cdk1 (Cyclin-dependent kinase 1) acts on Rap1gap [HPRD, HPRD-phos, PhosphoPoint, PhosphoSite, SIGNOR, iPTMnet, phosphoELM; PMID 1406653, 18669648, 18767875, 20068231]
- Prkaca acts on Rap1gap [HPRD, HPRD-phos, PhosphoPoint, PhosphoSite, SIGNOR, iPTMnet, phosphoELM; PMID 1406653, 18669648, 19218462]
- Plk1 inhibits Rap1gap [PhosphoSite, RLIMS-P, SIGNOR, iPTMnet; PMID 14660640, 25329897]
- Btrc inhibits Rap1gap [SIGNOR; PMID 25329897]
- Gsk3b acts on Rap1gap [PhosphoNetworks, PhosphoPoint, PhosphoSite, phosphoELM; PMID 14660640]
- Signalling regulators without a cited paper, each acts on Rap1gap: Egfr [PhosphoPoint]; Prkx [HPRD, PhosphoSite, phosphoELM]
- Signalling regulators without a cited paper, each activates Rap1gap: Gnai1 [Cui2007, Wang]
- Esr1 regulates transcription of Rap1gap [HTRIdb, PAZAR, ReMap, DoRothEA confidence B; PMID 18414489]
- Esr2 regulates transcription of Rap1gap [PAZAR; PMID 21235772]
- Binding partners, no direction known: Mex3b [HPRD, SPIKE; PMID 16169070]; Pfn2 [HPRD, SPIKE; PMID 16169070]; Rap1gap [HINT, HPRD; PMID 15141215, 18309292]